Cell cycle organisation > DNA replication > elongation > DNA-tracking platform
Medicago truncatula, MapMan bin assignment (PLAZA 5.0)

Identifier: 13.2.3.4
Parent bin: Cell cycle organisation > DNA replication > elongation
Child terms with annotated genes: Cell cycle organisation > DNA replication > elongation > DNA-tracking platform > sliding clamp protein (PCNA) (1); Cell cycle organisation > DNA replication > elongation > DNA-tracking platform > PCNA sliding clamp loader complex (6)

Cell cycle organisation > DNA replication > elongation > DNA-tracking platform > sliding clamp protein (PCNA) (1):
Medtr3g462130

Cell cycle organisation > DNA replication > elongation > DNA-tracking platform > PCNA sliding clamp loader complex (6):
- Medtr3g088120
- Medtr6g027590
- Medtr6g471010
- Medtr4g050180
- Medtr3g088380
- Medtr4g102860
